Organism: Ricinus communis
Source: PlantRegMap
Method: promoter scan with the factor's binding motif, no further support

Genes with the motif in their promoter (164):
27423.t000003, 27504.t000034, 27504.t000035, 27556.t000002, 27556.t000003, 27613.t000006, 27613.t000009, 27749.t000018, 27883.t000005, 27906.t000004, 28152.t000044, 28196.t000003, 28226.t000035, 28374.t000002, 28448.t000004, 28492.t000013, 28543.t000006, 28644.t000047, 28694.t000010, 28708.t000012, 28791.t000003, 28827.t000007, 28998.t000002, 29033.t000003, 29222.t000015,
29491.t000003, 29593.t000004, 29597.t000003, 29610.t000009, 29613.t000015, 29625.t000033, 29633.t000011, 29644.t000012, 29654.t000006, 29679.t000001, 29682.t000017, 29686.t000008, 29693.t000028, 29693.t000069, 29701.t000008, 29708.t000008, 29724.t000043, 29724.t000047, 29726.t000086, 29726.t000103, 29727.t000016, 29728.t000017, 29736.t000011, 29736.t000055, 29739.t000073,
29742.t000055, 29748.t000004, 29755.t000012, 29755.t000015, 29780.t000060, 29794.t000045, 29794.t000055, 29794.t000074, 29797.t000020, 29804.t000041, 29804.t000073, 29805.t000013, 29806.t000017, 29811.t000004, 29816.t000013, 29822.t000090, 29826.t000023, 29827.t000065, 29844.t000019, 29844.t000110, 29844.t000115, 29863.t000071, 29864.t000077, 29883.t000075, 29888.t000011,
29889.t000158, 29904.t000047, 29908.t000291, 29917.t000050, 29923.t000025, 29927.t000002, 29927.t000011, 29929.t000017, 29929.t000133, 29929.t000184, 29929.t000193, 29929.t000266, 29929.t000271, 29986.t000028, 30005.t000042, 30020.t000013, 30025.t000003, 30026.t000048, 30026.t000071, 30041.t000008, 30063.t000056, 30068.t000083, 30072.t000010, 30076.t000147, 30076.t000216,
30078.t000020, 30078.t000031, 30078.t000088, 30099.t000020, 30099.t000026, 30128.t000044, 30128.t000062, 30128.t000405, 30131.t000049, 30131.t000061, 30131.t000177, 30136.t000048, 30147.t000034, 30147.t000180, 30147.t000505, 30147.t000632, 30147.t000774, 30154.t000007, 30167.t000030, 30169.t000043, 30169.t000189, 30170.t000065, 30170.t000433, 30170.t000517, 30170.t000518,
30170.t000693, 30171.t000006, 30174.t000303, 30190.t000003, 30190.t000058, 30190.t000252, 30190.t000392, 30190.t000454, 30204.t000051, 30938.t000001, 31160.t000001, 31843.t000001, 32012.t000001, 32172.t000001, 32354.t000001, 32815.t000001, 32915.t000001, 33210.t000003, 33627.t000001, 33748.t000001, 33806.t000001, 34235.t000003, 34330.t000001, 34652.t000001, 34931.t000001,
35992.t000001, 36270.t000001, 36421.t000001, 37274.t000001, 41258.t000001, 42091.t000001, 43700.t000001, 49101.t000001, 49549.t000001, 49549.t000003, 51960.t000002, 52703.t000002, 59657.t000001, 60103.t000002

Regulon: 29813.t000071 targets
